LMOD2
Organism: Homo sapiens
Evidence: text mining, prediction, high-throughput screens or automatic expansion of pathway diagrams; not curated as such by hand
Identifier: Q6P5Q4
Protein name: Leiomodin-2

Text-mined or predicted regulation:
- Transcription factors without a cited paper, each regulates transcription of LMOD2: EGR1, FOS, FOXA1, GATA3, TFAP2C, ZNF263 [PAZAR, DoRothEA confidence D]

Intercellular roles and location: intracellular